Pathway: Bacterial chemotaxis - Agrobacterium leguminum
KEGG pathway aleg02030
Organism: Agrobacterium leguminum (Prokaryotes > Bacteria > Alphaproteobacteria > Agrobacterium)
Genes are placed on KEGG's reference pathway by orthology. The organism may not use every step.
Class: Cellular Processes > Cell motility

Chemotaxis is the process by which cells sense chemical gradients in their environment and then move towards more favorable conditions. In chemotaxis, events at the receptors control autophosphorylation of the CheA histidine kinase, and the phosphohistidine is the substrate for the response regulator CheY, which catalyzes the transfer of the phosphoryl group to a conserved aspartate. The resulting CheY-P can interact with the switch mechanism in the motor. This interaction causes a change in behavior, such as in direction or speed of rotation of flagella.

## Interactions and regulation (reference wiring, genes placed by orthology)
- CFBP4996_00755 [cheA] activates cheY1/cheY2 and cheB by phosphorylation.
- cheB activates and inhibits CFBP4996_25800 [mcp] group (CFBP4996_25800 [mcp], CFBP4996_25950 [mcp], CFBP4996_27500 [mcp], CFBP4996_28240 [mcp], CFBP4996_00245 [mcp], CFBP4996_00310 [mcp], CFBP4996_00740 [mcp], CFBP4996_00800 [mcp], CFBP4996_01525 [mcp], CFBP4996_02005 [mcp], CFBP4996_02705 [mcp], CFBP4996_03510 [mcp], CFBP4996_04165 [mcp], CFBP4996_07855 [mcp], CFBP4996_09225 [mcp], CFBP4996_09455 [mcp], CFBP4996_09550 [mcp], CFBP4996_10180 [mcp], CFBP4996_11905 [mcp], CFBP4996_14650 [mcp], CFBP4996_18470 [mcp], CFBP4996_19440 [mcp], CFBP4996_20910 [mcp], CFBP4996_22075 [mcp]) by demethylation.
- CFBP4996_25800 [mcp] group activates the complex of CFBP4996_08715 [cheW]/CFBP4996_11900 [cheW] + CFBP4996_00755 [cheA].
- cheY1/cheY2 acts indirectly on the complex of fliN + CFBP4996_00970 [fliM] + fliG.
- The complex of fliN + CFBP4996_00970 [fliM] + fliG acts indirectly on the complex of motA + CFBP4996_01005 [motB]/CFBP4996_18645 [motB].
- cheD activates CFBP4996_25800 [mcp] group.
- cheR activates and inhibits CFBP4996_25800 [mcp] group by methylation.
- CFBP4996_00745 [cheX] inhibits cheY1/cheY2 by dephosphorylation.
- fliN inhibits cheY1/cheY2 by dephosphorylation.
- D-Ribose activates CFBP4996_28805 [rbsB] group (CFBP4996_28805 [rbsB], CFBP4996_07800 [rbsB], CFBP4996_12905 [rbsB], CFBP4996_15260 [rbsB], CFBP4996_19480 [rbsB], CFBP4996_20325 [rbsB], CFBP4996_21285 [rbsB], CFBP4996_22835 [rbsB], CFBP4996_23115 [rbsB]).
- Dipeptide activates CFBP4996_21675 [dppA].

## Genes
- CFBP4996_25800: PAS domain-containing methyl-accepting chemotaxis protein [K03406]
- CFBP4996_25950: methyl-accepting chemotaxis protein [K03406]
- CFBP4996_27500: globin-coupled sensor protein [K03406]
- CFBP4996_28240: methyl-accepting chemotaxis protein [K03406]
- CFBP4996_00245: methyl-accepting chemotaxis protein [K03406]
- CFBP4996_00310: methyl-accepting chemotaxis protein [K03406]
- CFBP4996_00740: globin-coupled sensor protein [K03406]
- CFBP4996_00800: methyl-accepting chemotaxis protein [K03406]
- CFBP4996_01525: methyl-accepting chemotaxis protein [K03406]
- CFBP4996_02005: methyl-accepting chemotaxis protein [K03406]
- CFBP4996_02705: methyl-accepting chemotaxis protein [K03406]
- CFBP4996_03510: methyl-accepting chemotaxis protein [K03406]
- CFBP4996_04165: HAMP domain-containing methyl-accepting chemotaxis protein [K03406]
- CFBP4996_07855: methyl-accepting chemotaxis protein [K03406]
- CFBP4996_09225: methyl-accepting chemotaxis protein [K03406]
- CFBP4996_09455: methyl-accepting chemotaxis protein [K03406]
- CFBP4996_09550: methyl-accepting chemotaxis protein [K03406]
- CFBP4996_10180: methyl-accepting chemotaxis protein [K03406]
- CFBP4996_11905: methyl-accepting chemotaxis protein [K03406]
- CFBP4996_14650: PAS domain-containing methyl-accepting chemotaxis protein [K03406]
- CFBP4996_18470: methyl-accepting chemotaxis protein [K03406]
- CFBP4996_19440: methyl-accepting chemotaxis protein [K03406]
- CFBP4996_20910: methyl-accepting chemotaxis protein [K03406]
- CFBP4996_22075: methyl-accepting chemotaxis protein [K03406]
- CFBP4996_28805: ABC transporter substrate-binding protein [K10439]
- CFBP4996_07800: sugar ABC transporter substrate-binding protein [K10439]
- CFBP4996_12905: ABC transporter substrate-binding protein [K10439]
- CFBP4996_15260: substrate-binding domain-containing protein [K10439]
- CFBP4996_19480: substrate-binding domain-containing protein [K10439]
- CFBP4996_20325: substrate-binding domain-containing protein [K10439]
- CFBP4996_21285: ABC transporter substrate-binding protein [K10439]
- CFBP4996_22835: ABC transporter substrate-binding protein [K10439]
- CFBP4996_23115: substrate-binding domain-containing protein [K10439]
- CFBP4996_21675: ABC transporter substrate-binding protein [K12368]
- CFBP4996_00755: chemotaxis protein CheA [K03407; EC 2.7.13.3]
- CFBP4996_08715: chemotaxis protein CheW [K03408]
- CFBP4996_11900: chemotaxis protein CheW [K03408]
- cheY1 (CFBP4996_00750): chemotaxis response regulator CheY1 [K03413]
- cheY2 (CFBP4996_00770): chemotaxis response regulator CheY2 [K03413]
- CFBP4996_00745: STAS domain-containing protein [K03409]
- cheB (CFBP4996_00765): protein-glutamate O-methylesterase CheB [K03412; EC 3.1.1.61, 3.5.1.44]
- cheD (CFBP4996_00775): chemoreceptor glutamine deamidase CheD [K03411; EC 3.5.1.44]
- cheR (CFBP4996_00760): protein-glutamate O-methyltransferase CheR [K00575; EC 2.1.1.80]
- fliG (CFBP4996_00980): flagellar motor switch protein FliG [K02410]
- CFBP4996_00970: FliM/FliN family flagellar motor switch protein [K02416]
- fliN (CFBP4996_00975): flagellar motor switch protein FliN [K02417]
- motA (CFBP4996_00965): flagellar motor stator protein MotA [K02556]
- CFBP4996_01005: MotB family protein [K02557]
- CFBP4996_18645: peptidoglycan -binding protein [K02557]

## Compounds on the reference map, across all species
L-Aspartate; Dipeptide; D-Ribose; D-Galactose; Maltose; Serine

## Related pathways
- Flagellar assembly
